MapMan bin: RNA biosynthesis > RNA polymerase II-dependent transcription > transcription co-activation > TAF module shared with SAGA/TFIId complexes > component TAF12
Species: Amborella trichopoda
Database: MapMan bin assignment (PLAZA 5.0)
Identifier: 15.3.4.1.5
Parent bin: RNA biosynthesis > RNA polymerase II-dependent transcription > transcription co-activation > TAF module shared with SAGA/TFIId complexes

Genes assigned to this bin (2):
- ATR0559G035
- ATR0820G218
